Pathway: Sulfur relay system - Desulfovibrio subterraneus
KEGG pathway dsb04122
Organism: Desulfovibrio subterraneus (Prokaryotes > Bacteria > Thermodesulfobacteriota > Desulfovibrio)
Derived from the reference map by orthology, which does not show that the pathway is active here.
Class: Genetic Information Processing > Folding, sorting and degradation

Interactions and regulation (reference wiring, genes placed by orthology)
- nifS activates LN040_09885 [moeB].
- thiS activates thiF/LN040_00895 [thiF].

Genes
- nifS (LN040_07605): cysteine desulfurase NifS [K04487; EC 2.8.1.7]
- mnmA (LN040_07345): tRNA 2-thiouridine(34) synthase MnmA [K00566; EC 2.8.1.13]
- moaA (LN040_15585): GTP 3',8-cyclase MoaA [K03639; EC 4.1.99.22]
- LN040_09885: ThiF family adenylyltransferase [K21029; EC 2.7.7.80]
- moaC (LN040_12150): cyclic pyranopterin monophosphate synthase MoaC [K03637; EC 4.6.1.17]
- thiS (LN040_00185): sulfur carrier protein ThiS [K03154]
- thiF (LN040_00200): sulfur carrier protein ThiS adenylyltransferase ThiF [K03148; EC 2.7.7.73]
- LN040_00895: ThiF family adenylyltransferase [K03148; EC 2.7.7.73]
